# Ubiquinone and other terpenoid-quinone biosynthesis - Methylocaldum szegediense
KEGG pathway msze00130
Organism: Methylocaldum szegediense (Prokaryotes > Bacteria > other Gammaproteobacteria > Methylocaldum)
Derived from the reference map by orthology, which does not show that the pathway is active here.
Class: Metabolism > Metabolism of cofactors and vitamins

Ubiquinone (UQ), also called coenzyme Q, and plastoquinone (PQ) are electron carriers in oxidative phosphorylation and photosynthesis, respectively. The quinoid nucleus of ubiquinone is derived from the shikimate pathway; 4-hydroxybenzoate is directly formed from chorismate in bacteria, while it can be formed from either chorismate or tyrosine in yeast. The following biosynthesis of terpenoid moiety involves reactions of prenylation, decarboxylation, and three hydroxylations alternating with three methylations. The order of these reactions are somewhat different between bacteria and yeast. Phylloquinone (vitamin K1), menaquinone (vitamin K2), and tocopherol (vitamin E) are fat-soluble vitamins. Phylloquinone is a compound present in all photosynthetic plants serving as a cofactor for photosystem I-mediated electron transport. Menaquinone is an obligatory component of the electron-transfer pathway in bacteria.

## Ubiquinone biosynthesis, prokaryotes, chorismate (+ polyprenyl-PP) => ubiquinol (module M00117, partly present)
1) Chorismate <=> 4-Hydroxybenzoate. 4-Hydroxybenzoate + Pyruvate <=> Chorismate (R01302, EC 4.1.3.40). Catalysed by chorismate lyase: ubiC (MSZNOR_1179); chorismate lyase / 3-hydroxybenzoate synthase: MSZNOR_3700.
2) 4-Hydroxybenzoate + all-trans-Polyprenyl diphosphate => 4-Hydroxy-3-polyprenylbenzoate. all-trans-Polyprenyl diphosphate + 4-Hydroxybenzoate <=> 4-Hydroxy-3-polyprenylbenzoate + Diphosphate (R05000, EC 2.5.1.39). Catalysed by 4-hydroxybenzoate polyprenyltransferase: ubiA (MSZNOR_1178).
3) 4-Hydroxy-3-polyprenylbenzoate => 2-Polyprenylphenol. 2-Polyprenylphenol + CO2 <=> 4-Hydroxy-3-polyprenylbenzoate (R04985, EC 4.1.1.98). Catalysed by 4-hydroxy-3-polyprenylbenzoate decarboxylase: ubiD (MSZNOR_3061); flavin prenyltransferase: ubiX (MSZNOR_4950).
4) 2-Polyprenylphenol => 2-Polyprenyl-6-hydroxyphenol. Reaction R08768. No gene is listed for this step.
5) 2-Polyprenyl-6-hydroxyphenol => 2-Polyprenyl-6-methoxyphenol. 2-Polyprenyl-6-hydroxyphenol + S-Adenosyl-L-methionine <=> 2-Polyprenyl-6-methoxyphenol + S-Adenosyl-L-homocysteine (R08769, EC 2.1.1.222). Catalysed by 2-polyprenyl-6-hydroxyphenyl methylase / 3-demethylubiquinone-9 3-methyltransferase: ubiG (MSZNOR_1248), ubiG (MSZNOR_4922).
6) 2-Polyprenyl-6-methoxyphenol => 2-Methoxy-6-all-trans-polyprenyl-1,4-benzoquinol. 2-Polyprenyl-6-methoxyphenol + Oxygen <=> 2-Methoxy-6-all-trans-polyprenyl-1,4-benzoquinol + H2O (R12658, EC 1.14.13.-). Catalysed by 2-octaprenyl-6-methoxyphenol hydroxylase: ubiH (MSZNOR_2828).
7) 2-Methoxy-6-all-trans-polyprenyl-1,4-benzoquinol => 5-Methoxy-2-methyl-3-(all-trans-polyprenyl)benzene-1,4-diol. S-Adenosyl-L-methionine + 2-Methoxy-6-all-trans-polyprenyl-1,4-benzoquinol <=> S-Adenosyl-L-homocysteine + 5-Methoxy-2-methyl-3-(all-trans-polyprenyl)benzene-1,4-diol (R09737, EC 2.1.1.201). Catalysed by demethylmenaquinone methyltransferase / 2-methoxy-6-polyprenyl-1,4-benzoquinol methylase: ubiE (MSZNOR_1188), MSZNOR_2085.
8) 5-Methoxy-2-methyl-3-(all-trans-polyprenyl)benzene-1,4-diol => 3-Demethylubiquinol. 5-Methoxy-2-methyl-3-(all-trans-polyprenyl)benzene-1,4-diol + Reduced acceptor + Oxygen <=> 3-Demethylubiquinol + Acceptor + H2O (R12067, EC 1.14.99.60). Catalysed by 3-demethoxyubiquinol 3-hydroxylase: ubiF (MSZNOR_1156).
9) 3-Demethylubiquinol => Ubiquinol. S-Adenosyl-L-methionine + 3-Demethylubiquinol <=> S-Adenosyl-L-homocysteine + Ubiquinol (R12657, EC 2.1.1.64). Catalysed by 2-polyprenyl-6-hydroxyphenyl methylase / 3-demethylubiquinone-9 3-methyltransferase: ubiG.

## Further reactions
  Chorismate <=> Isochorismate (R01717, EC 5.4.4.2). Catalysed by isochorismate synthase: dhbC (MSZNOR_0146).
  Demethylmenaquinol => Menaquinol. Demethylmenaquinol + S-Adenosyl-L-methionine <=> Menaquinol + S-Adenosyl-L-homocysteine (R09736, EC 2.1.1.163). Catalysed by demethylmenaquinone methyltransferase / 2-methoxy-6-polyprenyl-1,4-benzoquinol methylase: ubiE, MSZNOR_2085.
  Phylloquinone => Phylloquinol. Phylloquinone + NADH + H+ <=> Phylloquinol + NAD+ (R03816, EC 1.6.5.2). Catalysed by NAD(P)H dehydrogenase (quinone): MSZNOR_4495.
  Links 2-Polyprenyl-3-methyl-6-methoxy-1,4-benzoquinone and 2-Polyprenyl-3-methyl-5-hydroxy-6-methoxy-1,4-benzoquinone. 2-Polyprenyl-3-methyl-6-methoxy-1,4-benzoquinone + Reduced acceptor + Oxygen <=> 2-Polyprenyl-3-methyl-5-hydroxy-6-methoxy-1,4-benzoquinone + Acceptor + H2O (R08775, EC 1.14.13.-). Catalysed by 3-demethoxyubiquinol 3-hydroxylase: ubiF.
  Menaquinone => Menaquinol. Menaquinone + H+ + NADH <=> Menaquinol + NAD+ (R02964, EC 1.6.5.2). Catalysed by NAD(P)H dehydrogenase (quinone): MSZNOR_4495.
  3-(4-Hydroxyphenyl)pyruvate => Homogentisate. 3-(4-Hydroxyphenyl)pyruvate + Oxygen <=> Homogentisate + CO2 (R02521, EC 1.13.11.27). Catalysed by 4-hydroxyphenylpyruvate dioxygenase: vllY (MSZNOR_1824).
  2-Polyprenyl-6-methoxyphenol + Oxygen <=> 2-Polyprenyl-6-methoxy-1,4-benzoquinone + H2O (R08773, EC 1.14.13.-). Catalysed by 2-octaprenyl-6-methoxyphenol hydroxylase: ubiH.
  2-Polyprenyl-6-methoxy-1,4-benzoquinone + S-Adenosyl-L-methionine <=> 2-Polyprenyl-3-methyl-6-methoxy-1,4-benzoquinone + S-Adenosyl-L-homocysteine (R08774). Catalysed by demethylmenaquinone methyltransferase / 2-methoxy-6-polyprenyl-1,4-benzoquinol methylase: ubiE, MSZNOR_2085.
